Organism: Setaria italica
Source: MapMan bin assignment (PLAZA 5.0)

Genes assigned to this bin (2):
- Seita.4G190800
- Seita.4G198800

MapMan bin: Redox homeostasis > tocopherol biosynthesis > homogentisate phytyltransferase (VTE2/HPT)
Identifier: 10.6.3
Parent bin: Redox homeostasis > tocopherol biosynthesis
